MapMan bin: Chromatin organisation > histone chaperone activities > histone chaperone (NAP)
Species: Glycine max
Database: MapMan bin assignment (PLAZA 5.0)
Identifier: 12.2.6
Parent bin: Chromatin organisation > histone chaperone activities

Genes assigned to this bin (6):
- Glyma.13G349200
- LOC100778198 (nucleosome assembly protein 1;4)
- LOC100783783 (nucleosome assembly protein 1;3)
- LOC100785314 (putative nucleosome assembly protein C364.06-like)
- LOC100818687 (nucleosome assembly protein 1;2)
- SNAP-1 (nucleosome assembly protein 1)
